Clusters of the STRING functional association network
Organism: Streptomyces coelicolor A3(2)

Mostly uncharacterized, incl. Bifunctional DNA primase/polymerase, N-terminal, and Sporulation: SCO0528, SCO0867, SCO1116, SCO1146, SCO1672, SCO1673, SCO1674, SCO1805, SCO1907, SCO2133, SCO2192, SCO3177, SCO3291, SCO3308, SCO3329, SCO3350, SCO3659, SCO3836, SCO3837, SCO3838, SCO3839, SCO3840, SCO3841, SCO3891, SCO3892, SCO3893, SCO3894, SCO3895, SCO3905, SCO3972, SCO3973, SCO4126, SCO4127, SCO4128, SCO4129, SCO4130, SCO4131, SCO4132, SCO4396, SCO4397, SCO4398, SCO4399, SCO4400, SCO4421, SCO4669, SCO5366, SCO5396, SCO5397, SCO5420, SCO5421, SCO5422, SCO5581, SCO5582, SCO6749, SCO7252, SCO7253, SCO7257, SCO7786
Mostly uncharacterized, incl. Bifunctional DNA primase/polymerase, N-terminal, and Sporulation: SCO0867, SCO1116, SCO1146, SCO1674, SCO1805, SCO1907, SCO2133, SCO2192, SCO3177, SCO3329, SCO3350, SCO3659, SCO3836, SCO3837, SCO3838, SCO3839, SCO3840, SCO3841, SCO3891, SCO3892, SCO3893, SCO3894, SCO3895, SCO3905, SCO3972, SCO3973, SCO4396, SCO4397, SCO4398, SCO4399, SCO4400, SCO4669, SCO5366, SCO5396, SCO5397, SCO5420, SCO5421, SCO5422, SCO5581, SCO5582, SCO6749, SCO7252, SCO7253, SCO7257
Mostly uncharacterized, incl. Sporulation, and Membrane raft: SCO0867, SCO1116, SCO1146, SCO1674, SCO1805, SCO1907, SCO2133, SCO2192, SCO3177, SCO3329, SCO3350, SCO3659, SCO3836, SCO3837, SCO3838, SCO3839, SCO3840, SCO3841, SCO3891, SCO3892, SCO3893, SCO3894, SCO3895, SCO3905, SCO4396, SCO4397, SCO4398, SCO4399, SCO4400, SCO4669, SCO5366, SCO5396, SCO5397, SCO5581, SCO5582, SCO6749, SCO7252, SCO7257
Mostly uncharacterized, incl. Membrane raft, and Sporulation: SCO0867, SCO1116, SCO1146, SCO1674, SCO1805, SCO1907, SCO2133, SCO2192, SCO3177, SCO3329, SCO3350, SCO3659, SCO3891, SCO3892, SCO3893, SCO3894, SCO3895, SCO3905, SCO4396, SCO4397, SCO4398, SCO4399, SCO4400, SCO4669, SCO5366, SCO5396, SCO5397, SCO5581, SCO5582, SCO6749, SCO7252, SCO7257
Mostly uncharacterized, incl. Membrane raft, and Peptidoglycan-anchor: SCO0867, SCO1116, SCO1146, SCO1674, SCO1805, SCO1907, SCO2192, SCO3177, SCO3329, SCO3350, SCO3905, SCO4396, SCO4397, SCO4398, SCO4399, SCO4400, SCO4669, SCO5366, SCO5396, SCO5397, SCO5581, SCO5582, SCO6749, SCO7252, SCO7257
Mixed, incl. Bifunctional DNA primase/polymerase, N-terminal, and Phosphatase: SCO0867, SCO1116, SCO1674, SCO1907, SCO3329, SCO3350, SCO3905, SCO4396, SCO4397, SCO4398, SCO4399, SCO4400, SCO5366, SCO5581
Mixed, incl. CF(0), and Peptidoglycan-anchor: SCO1116, SCO1674, SCO1907, SCO3350, SCO3905, SCO5366, SCO5581
Mixed, incl. Bifunctional DNA primase/polymerase, N-terminal, and Translation initiation factor activity: SCO4396, SCO4397, SCO4398, SCO4399, SCO4400
Mixed, incl. Membrane raft, and Peptidoglycan-anchor: SCO3177, SCO5396, SCO5397, SCO5582, SCO6749, SCO7252, SCO7257
Mixed, incl. TonB box, conserved site, and Peptidoglycan biosynthesis protein MurJ: SCO3891, SCO3892, SCO3893, SCO3894, SCO3895
Mixed, incl. Protein carboxylation, and Chaperone J-domain superfamily: SCO3836, SCO3837, SCO3838, SCO3839, SCO3840
Mixed, incl. PAS fold-3, and Bifunctional DNA primase/polymerase, N-terminal: SCO3972, SCO3973, SCO5420, SCO5421, SCO5422, SCO7253
Mostly uncharacterized, incl. AAA-like domain, and DDE transposase sub-family: SCO0528, SCO3291, SCO3308, SCO4126, SCO4127, SCO4128, SCO4129, SCO4130, SCO4131, SCO4132, SCO4421, SCO7786
Mixed, incl. AAA-like domain, and Protein secretion: SCO4126, SCO4127, SCO4128, SCO4129, SCO4130, SCO4131
Mixed, incl. DDE transposase sub-family, and Bacterial transcriptional activator domain: SCO0528, SCO3291, SCO3308, SCO4421, SCO7786
Mixed, incl. NYN domain, and ABC-2 family transporter protein: SCO2059, SCO2060, SCO2061, SCO2062, SCO2063
Mostly uncharacterized, incl. Fusaric acid resistance protein-like, and Tetratricopeptide repeat: SCO0018, SCO1017, SCO1118, SCO1532, SCO1533, SCO1545, SCO1752, SCO1806, SCO1807, SCO1985, SCO2636, SCO2637, SCO2835, SCO3609, SCO3861, SCO4115, SCO4116, SCO4390, SCO4401, SCO4776, SCO4957, SCO4969, SCO5248, SCO5797, SCO5798, SCO5813, SCO6076, SCO6077, SCO6085, SCO6158, SCO7318, SCO7716
Mixed, incl. Fusaric acid resistance protein-like, and TrkA-N domain: SCO1017, SCO1118, SCO1985, SCO2636, SCO2637, SCO3609, SCO3861, SCO4390, SCO4776, SCO4957, SCO4969, SCO5248, SCO5797, SCO5798, SCO6085, SCO6158, SCO7318
Mixed, incl. Reductive iron assimilation, and Ami_2: SCO3861, SCO4390, SCO4957, SCO5248, SCO6158
Thiamine diphosphate metabolic process, and Biotin biosynthesis: SCO1243, SCO1244, SCO1245, SCO1246, SCO1247, SCO2104, SCO2107, SCO2108, SCO2109, SCO3928, SCO5562, SCO5563
Mixed, incl. Fusaric acid resistance protein-like, and MalT-like TPR region: SCO1017, SCO1985, SCO4776, SCO4969, SCO6085, SCO7318
Thiamine diphosphate metabolic process: SCO2104, SCO2107, SCO2108, SCO2109, SCO5562, SCO5563
Mostly uncharacterized, incl. Protein lipidation, and Asparagine synthase: SCO0018, SCO1532, SCO1533, SCO1752, SCO1806, SCO1807, SCO2835, SCO4115, SCO4116, SCO4401, SCO5813
Mixed, incl. Protein lipidation, and Transcription by RNA polymerase II: SCO1532, SCO1533, SCO1752, SCO4401, SCO5813
Transcription cis-regulatory region binding, and Sister chromatid cohesion: SCO4158, SCO4159, SCO4160, SCO4162, SCO4163
Mixed, incl. GntR, C-terminal, and NUDIX hydrolase: SCO3623, SCO3624, SCO4768, SCO5814, SCO5816, SCO5817, SCO5819
Mixed, incl. Xanthomonas XOO_2897-like deaminase, and Membrane raft: SCO2383, SCO2384, SCO3114, SCO3115, SCO3116, SCO3117, SCO3118, SCP1.202
Mixed, incl. Membrane assembly, and Beta-lactamase activity: SCO4069, SCO4070, SCO5203, SCO5204, SCO5205
Mixed, incl. Protein of unknown function DUF5994, and NACHT domain: SCO1973, SCO2170, SCO2616, SCO2790, SCO3369, SCO3370, SCO3371, SCO3372, SCO3680, SCO3681, SCO3682, SCO3683, SCO3684, SCO3685, SCO3686, SCO5589
Mixed, incl. NACHT domain, and Protein of unknown function DUF5994: SCO1973, SCO2170, SCO2616, SCO2790, SCO3369, SCO3370, SCO3371, SCO3372, SCO3685, SCO3686, SCO5589
Protein of unknown function DUF5994, and Universal stress protein A family: SCO2616, SCO2790, SCO3685, SCO3686, SCO5589
Biotin biosynthesis, and 8-amino-7-oxononanoate synthase activity: SCO1243, SCO1244, SCO1245, SCO1246, SCO1247
Mostly uncharacterized, incl. Tetratricopeptide-like helical domain superfamily, and PAP2 superfamily: SCO0402, SCO0764, SCO0799, SCO0800, SCO0801, SCO0973, SCO1025, SCO1026, SCO1027, SCO1728, SCO1729, SCO1730, SCO1941, SCO2239, SCO2240, SCO2335, SCO2345, SCO2545, SCO2803, SCO2804, SCO2805, SCO2855, SCO3050, SCO3666, SCO3782, SCO4187, SCO4188, SCO4520, SCO4521, SCO4522, SCO4523, SCO4541, SCO4588, SCO4650, SCO4651, SCO4732, SCO4733, SCO4810, SCO4811, SCO4981, SCO5818, SCO6080, SCO6193, SCO6428, SCO6696, SCO7159, SCP1.182, SCP1.337c, SCP1.338
Mostly uncharacterized, incl. Tetratricopeptide-like helical domain superfamily, and PAP2 superfamily: SCO0402, SCO0764, SCO0799, SCO0800, SCO0801, SCO0973, SCO1025, SCO1026, SCO1027, SCO1728, SCO1729, SCO1730, SCO1941, SCO2239, SCO2240, SCO2335, SCO2345, SCO2545, SCO2803, SCO2804, SCO2805, SCO2855, SCO3050, SCO3666, SCO3782, SCO4541, SCO4588, SCO4650, SCO4651, SCO4732, SCO4733, SCO4810, SCO4811, SCO4981, SCO5818, SCO6080, SCO6193, SCO6428, SCO6696, SCO7159, SCP1.182, SCP1.337c, SCP1.338
Mostly uncharacterized, incl. Glycosyltransferase family 87, and Lipoprotein localisation LolA/LolB/LppX: SCO0764, SCO0799, SCO0800, SCO0801, SCO0973, SCO1025, SCO1026, SCO1027, SCO1728, SCO1729, SCO1730, SCO1941, SCO2335, SCO2345, SCO2545, SCO2855, SCO3050, SCO3666, SCO3782, SCO4541, SCO4588, SCO4650, SCO4651, SCO4732, SCO4733, SCO4810, SCO4811, SCO4981, SCO5818, SCO6080, SCO6193, SCO6428, SCO6696, SCP1.182, SCP1.337c, SCP1.338
Mostly uncharacterized, incl. Glycosyltransferase family 87, and Lipoprotein localisation LolA/LolB/LppX: SCO0764, SCO0973, SCO1728, SCO1729, SCO1730, SCO1941, SCO2335, SCO2345, SCO2545, SCO2855, SCO3050, SCO3666, SCO3782, SCO4541, SCO4588, SCO4650, SCO4651, SCO4732, SCO4733, SCO4810, SCO4811, SCO4981, SCO5818, SCO6080, SCO6193, SCO6428, SCO6696, SCP1.182, SCP1.337c, SCP1.338
Mostly uncharacterized, incl. Glycosyltransferase family 87, and Cyclase activity: SCO0764, SCO0973, SCO1941, SCO2335, SCO2345, SCO2545, SCO2855, SCO3050, SCO3666, SCO3782, SCO4541, SCO4588, SCO4732, SCO4733, SCO4810, SCO4811, SCO4981, SCO5818, SCO6080, SCO6193, SCO6428, SCO6696, SCP1.182
Mostly uncharacterized, incl. Cyclase activity, and SEC-C motif: SCO0764, SCO1941, SCO2345, SCO2545, SCO2855, SCO3050, SCO3666, SCO3782, SCO4541, SCO4588, SCO4732, SCO4733, SCO4981, SCO6080, SCO6193, SCO6428, SCO6696, SCP1.182
Mostly uncharacterized, incl. SEC-C motif, and MalT-like TPR region: SCO1941, SCO2855, SCO3050, SCO3782, SCO4541, SCO4588, SCO4732, SCO4733, SCO4981, SCO6080, SCO6428
Mixed, incl. SEC-C motif, and SMI1 / KNR4 family: SCO1941, SCO2855, SCO3050, SCO4588, SCO4981
